Organism: Chryseolinea serpens. Proteins placed by automatic annotation (unreviewed entries).

Member: 6-carboxytetrahydropterin synthase (EC 4.1.2.50). Genes: SAMN04488109_0955 (A0A1M5L2X8), SAMN04488109_6235 (A0A1M5X1D0)
  7,8-dihydroneopterin 3'-triphosphate + H2O = 6-carboxy-5,6,7,8-tetrahydropterin + triphosphate + acetaldehyde + 2 H(+) [RHEA:27966]
Member: 7-carboxy-7-deazaguanine synthase (EC 4.3.99.3). Genes: queE (SAMN04488109_6226, A0A1M5X213)
  6-carboxy-5,6,7,8-tetrahydropterin + H(+) = 7-carboxy-7-carbaguanine + NH4(+) [RHEA:27974]

Pathway: 7-cyano-7-deazaguanine biosynthesis (purine metabolism) in Chryseolinea serpens.
